L-arginine degradation via ADI pathway in Pseudomonas aeruginosa UCBPP-PA14

Class: Amino-acid degradation. Proteins placed by automatic annotation (unreviewed entries).

Sub-pathway: carbamoyl phosphate from L-arginine
Step 1 of 2: arginine deiminase (EC 3.5.3.6). Genes: arcA (PA14_68330, A0A0H2ZIP3)
  L-arginine + H2O = L-citrulline + NH4(+) [RHEA:19597]
